Organism: Aeromonas molluscorum 848. Proteins placed by automatic annotation (unreviewed entries).

Member: aldose 1-epimerase (EC 5.1.3.3). Genes: G113_00240 (R1FBN0)
  alpha-D-glucose = beta-D-glucose [RHEA:10264]

Pathway: hexose metabolism (carbohydrate metabolism) in Aeromonas molluscorum 848.
